EMBL GEMs Cyanobacterium aponinum PCC 10605: Citric Acid Cycle
Organism: Cyanobacterium aponinum PCC 10605
6 reactions and 7 genes.
The model file names no subsystems; reactions are grouped by the subsystem or pathway that their identifiers have in BiGG, VMH, KEGG or MetaCyc, so a group may be only a fragment of its pathway.

1. Fumarase, EC 4.2.1.2
   Fumarate + H2O <-> L-Malate  (cytosol)
   Genes: WP_015219033.1

2. Malate dehydrogenase, EC 1.1.1.37
   L-Malate + NAD+ <-> H+ + NADH + Oxaloacetate  (cytosol)
   Genes: WP_015219645.1

3. Citrate synthase, EC 2.3.3.3
   Acetyl-CoA + H2O + Oxaloacetate -> Citrate + CoA + H+  (cytosol)
   Genes: WP_015218015.1

4. Aconitase, EC 4.2.1.3
   Citrate <-> Isocitrate  (cytosol)
   Genes: WP_015219475.1

5. Isocitrate dehydrogenase (NADP), EC 1.1.1.42
   Isocitrate + NADP+ <-> 2-Oxoglutarate + CO2 + NADPH  (cytosol)
   Genes: WP_015219706.1

6. Succinyl-CoA synthetase (ADP-forming), EC 6.2.1.5
   ATP + CoA + Succinate <-> ADP + Phosphate + Succinyl-CoA  (cytosol)
   Genes: WP_015218613.1 and WP_015218977.1